UDP-N-acetyl-alpha-D-glucosamine biosynthesis in Sphingomonas adhaesiva

Class: Nucleotide-sugar biosynthesis. Proteins placed by automatic annotation (unreviewed entries).

Sub-pathway: UDP-N-acetyl-alpha-D-glucosamine from N-acetyl-alpha-D-glucosamine 1-phosphate
Step 1 of 1: UDP-N-acetylglucosamine diphosphorylase (EC 2.7.7.23); glucosamine-1-phosphate N-acetyltransferase (EC 2.3.1.157). Genes: glmU (COA07_00345, A0A2A4IBH3)
  N-acetyl-alpha-D-glucosamine 1-phosphate + UTP + H(+) = UDP-N-acetyl-alpha-D-glucosamine + diphosphate [RHEA:13509]
  alpha-D-glucosamine 1-phosphate + acetyl-CoA = N-acetyl-alpha-D-glucosamine 1-phosphate + CoA + H(+) [RHEA:13725]
